Amino sugar and nucleotide sugar metabolism - Fervidobacterium riparium
KEGG pathway frr00520
Organism: Fervidobacterium riparium (Prokaryotes > Bacteria > Thermotogota > Fervidobacterium)
The steps and any description are KEGG's general ones. This genome's genes are matched to them by orthology.
Class: Metabolism > Glycan biosynthesis and metabolism

UDP-MurNAc biosynthesis, Fru-6P => UDP-MurNAc (module M00995, complete in this genome):
Step 1: D-Fructose 6-phosphate => D-Glucosamine 6-phosphate. L-Glutamine + D-Fructose 6-phosphate <=> L-Glutamate + D-Glucosamine 6-phosphate (R00768, EC 2.6.1.16). Catalysed by glutamine---fructose-6-phosphate transaminase (isomerizing): IB67_09115.
Step 2: D-Glucosamine 6-phosphate <=> alpha-D-Glucosamine 1-phosphate. alpha-D-Glucosamine 1-phosphate <=> D-Glucosamine 6-phosphate (R02060, EC 5.4.2.10). Catalysed by phosphoglucosamine mutase: glmM (IB67_07205).
Step 3: alpha-D-Glucosamine 1-phosphate => N-Acetyl-alpha-D-glucosamine 1-phosphate. Acetyl-CoA + alpha-D-Glucosamine 1-phosphate <=> CoA + N-Acetyl-alpha-D-glucosamine 1-phosphate (R05332, EC 2.3.1.157). Catalysed by bifunctional UDP-N-acetylglucosamine pyrophosphorylase / glucosamine-1-phosphate N-acetyltransferase: glmU (IB67_05020).
Step 4: N-Acetyl-alpha-D-glucosamine 1-phosphate => UDP-N-acetyl-alpha-D-glucosamine. UTP + N-Acetyl-alpha-D-glucosamine 1-phosphate <=> Diphosphate + UDP-N-acetyl-alpha-D-glucosamine (R00416, EC 2.7.7.23). Catalysed by bifunctional UDP-N-acetylglucosamine pyrophosphorylase / glucosamine-1-phosphate N-acetyltransferase: glmU.
Step 5: UDP-N-acetyl-alpha-D-glucosamine => UDP-N-acetyl-3-(1-carboxyvinyl)-D-glucosamine. Phosphoenolpyruvate + UDP-N-acetyl-alpha-D-glucosamine <=> UDP-N-acetyl-3-(1-carboxyvinyl)-D-glucosamine + Orthophosphate (R00660, EC 2.5.1.7). Catalysed by UDP-N-acetylglucosamine 1-carboxyvinyltransferase: IB67_10335.
Step 6: UDP-N-acetyl-3-(1-carboxyvinyl)-D-glucosamine => UDP-N-acetylmuramate. UDP-N-acetylmuramate + NAD+ <=> UDP-N-acetyl-3-(1-carboxyvinyl)-D-glucosamine + NADH + H+ (R03191, EC 1.3.1.98). Catalysed by UDP-N-acetylmuramate dehydrogenase: IB67_02185. Alternatively: UDP-N-acetylmuramate + NADP+ <=> UDP-N-acetyl-3-(1-carboxyvinyl)-D-glucosamine + NADPH + H+ (R03192, EC 1.3.1.98). Catalysed by UDP-N-acetylmuramate dehydrogenase: IB67_02185.

GDP-D-Rha4N biosynthesis, Fru-6P => GDP-D-Rha4N (module M01006, complete in this genome):
Step 1: D-Fructose 6-phosphate <=> D-Mannose 6-phosphate. D-Mannose 6-phosphate <=> D-Fructose 6-phosphate (R00772, EC 5.3.1.8). Catalysed by mannose-6-phosphate isomerase: IB67_02765.
Step 2: D-Mannose 6-phosphate <=> D-Mannose 1-phosphate (R01818, EC 5.4.2.8). Catalysed by phosphomannomutase: IB67_05425.
Step 3: D-Mannose 1-phosphate <=> GDP-mannose. GTP + D-Mannose 1-phosphate <=> Diphosphate + GDP-mannose (R00885, EC 2.7.7.13). Catalysed by mannose-1-phosphate guanylyltransferase: IB67_01485, IB67_01705.
Step 4: GDP-mannose => GDP-4-dehydro-6-deoxy-D-mannose. GDP-mannose <=> GDP-4-dehydro-6-deoxy-D-mannose + H2O (R00888, EC 4.2.1.47). Catalysed by GDPmannose 4,6-dehydratase: IB67_01460.
Step 5: GDP-4-dehydro-6-deoxy-D-mannose => GDP-4-amino-4,6-dideoxy-alpha-D-mannose. GDP-4-amino-4,6-dideoxy-alpha-D-mannose + 2-Oxoglutarate <=> GDP-4-dehydro-6-deoxy-D-mannose + L-Glutamate (R10460, EC 2.6.1.102). Catalysed by perosamine synthetase: IB67_01505.

UDP-Gal biosynthesis, Gal => UDP-Gal (module M00554, complete in this genome):
Step 1: alpha-D-Galactose => alpha-D-Galactose 1-phosphate. ATP + alpha-D-Galactose <=> ADP + alpha-D-Galactose 1-phosphate (R01092, EC 2.7.1.6). Catalysed by galactokinase: IB67_05955.
Step 2: alpha-D-Galactose 1-phosphate <=> UDP-alpha-D-galactose. UDP-glucose + alpha-D-Galactose 1-phosphate <=> D-Glucose 1-phosphate + UDP-alpha-D-galactose (R00955, EC 2.7.7.12). Catalysed by UDPglucose--hexose-1-phosphate uridylyltransferase: IB67_04065, IB67_05960.

UDP-Galf biosynthesis, UDP-Glc => UDP-Galf (module M01004, complete in this genome):
Step 1: UDP-glucose <=> UDP-alpha-D-galactose (R00291, EC 5.1.3.2). Catalysed by UDP-glucose 4-epimerase: IB67_06185.
Step 2: UDP-alpha-D-galactose <=> UDP-alpha-D-galactofuranose (R00505, EC 5.4.99.9). Catalysed by UDP-galactopyranose mutase: IB67_01595.

UDP-Glc biosynthesis, Glc => UDP-Glc (module M00549, partly present):
Step 1: alpha-D-Glucose => alpha-D-Glucose 6-phosphate. ATP + alpha-D-Glucose <=> ADP + alpha-D-Glucose 6-phosphate (R01786, EC 2.7.1.2). Catalysed by glucokinase: IB67_06475.
Step 2: alpha-D-Glucose 6-phosphate <=> D-Glucose 1-phosphate. D-Glucose 1-phosphate <=> alpha-D-Glucose 6-phosphate (R00959, EC 5.4.2.2). Catalysed by phosphoglucomutase: IB67_07930.
Step 3: D-Glucose 1-phosphate <=> UDP-glucose. Reaction R00289. No gene is listed for this step.

Further reactions:
- UDP-glucose => UDP-glucuronate. UDP-glucose + H2O + 2 NAD+ <=> UDP-glucuronate + 2 NADH + 2 H+ (R00286, EC 1.1.1.22). Catalysed by UDPglucose 6-dehydrogenase: IB67_01640.
- UDP-N-acetyl-alpha-D-glucosamine <=> UDP-N-acetyl-D-mannosamine (R00420, EC 5.1.3.14). Catalysed by UDP-N-acetylglucosamine 2-epimerase (non-hydrolysing): IB67_01570.
- N-Acetyl-D-glucosamine 6-phosphate => D-Glucosamine 6-phosphate. N-Acetyl-D-glucosamine 6-phosphate + H2O <=> D-Glucosamine 6-phosphate + Acetate (R02059, EC 3.5.1.25). Catalysed by N-acetylglucosamine-6-phosphate deacetylase: IB67_09260.
- N-Acetylmuramic acid 6-phosphate <=> N-Acetyl-D-glucosamine 6-phosphate. (R)-Lactate + N-Acetyl-D-glucosamine 6-phosphate <=> N-Acetylmuramic acid 6-phosphate + H2O (R08555, EC 4.2.1.126). Catalysed by N-acetylmuramic acid 6-phosphate etherase: murQ (IB67_09325).
- alpha-D-Glucose 6-phosphate <=> beta-D-Fructose 6-phosphate (R02740, EC 5.3.1.9). Catalysed by glucose-6-phosphate isomerase: IB67_09980.
- alpha-D-Glucose 6-phosphate <=> D-Fructose 6-phosphate (R13199, EC 5.3.1.9). Catalysed by glucose-6-phosphate isomerase: IB67_09980.
- D-Glucose 1-phosphate <=> ADP-glucose. ATP + D-Glucose 1-phosphate <=> Diphosphate + ADP-glucose (R00948, EC 2.7.7.27). Catalysed by glucose-1-phosphate adenylyltransferase: IB67_10385, IB67_10390.
- UDP-L-arabinose <=> UDP-L-arabinofuranose (R09009, EC 5.4.99.9). Catalysed by UDP-galactopyranose mutase: IB67_01595.
- GDP-L-fucose <=> GDP-4-dehydro-6-deoxy-D-mannose. GDP-L-fucose + NADP+ <=> GDP-4-dehydro-6-deoxy-D-mannose + NADPH + H+ (R05692, EC 1.1.1.271). Catalysed by GDP-L-fucose synthase: IB67_01465.

Other genes on the map:
- IB67_01425: UDP-N-acetyl-D-glucosamine dehydrogenase [K13015; EC 1.1.1.136]
- IB67_00060: oxidoreductase [K13020; EC 1.1.1.335]
- IB67_01695: UDP-glucose 4-epimerase [K15894; EC 4.2.1.115]

Modules complete in this genome:
- UDP-Gal biosynthesis, Gal => UDP-Gal (M00554)
- UDP-GlcNAc biosynthesis, prokaryotes, Fru-6P => UDP-GlcNAc (M00909)
- UDP-MurNAc biosynthesis, Fru-6P => UDP-MurNAc (M00995)
- GDP-D-Rha4N biosynthesis, Fru-6P => GDP-D-Rha4N (M01006)
- UDP-Galf biosynthesis, UDP-Glc => UDP-Galf (M01004)
- GDP-Man biosynthesis, Fru-6P => GDP-Man (M01000)
